One subsystem of EMBL GEMs Nitrobacter winogradskyi Nb 255, a genome-scale metabolic model of Nitrobacter winogradskyi Nb 255: 53 reactions and 38 genes.
The model file names no subsystems; reactions are grouped by the subsystem or pathway that their identifiers have in BiGG, VMH, KEGG or MetaCyc, so a group may be only a fragment of its pathway.

1. Adenylate kinase, EC 2.7.4.3
   AMP + ATP <-> 2 ADP  (cytosol)
   Genes: WP_011314659.1

2. Adentylate kinase (GTP), EC 2.7.4.4
   AMP + GTP <-> ADP + GDP  (cytosol)
   Genes: WP_011314659.1

3. Adenylate cyclase, EC 4.6.1.1
   ATP -> CAMP + Diphosphate  (cytosol)
   Genes: WP_011314997.1 or WP_011316206.1

4. 3',5'-cyclic-nucleotide phosphodiesterase, EC 3.1.4.53
   CAMP + H2O -> AMP + H+  (cytosol)
   Genes: WP_011313828.1 or WP_011314283.1 or WP_011314325.1

5. Adenosine kinase, EC 2.7.1.74
   Adenosine + ATP -> ADP + AMP + H+  (cytosol)
   Genes: WP_011313553.1 or WP_011314659.1

6. Adenine phosphoribosyltransferase, EC 2.4.2.8
   Adenine + 5-Phospho-alpha-D-ribose 1-diphosphate -> AMP + Diphosphate  (cytosol)
   Genes: WP_011315816.1

7. ATP amine hydrolysis (spontaneous), EC 3.5.4.18
   ATP + H+ + H2O -> ITP + Ammonium  (cytosol)
   Genes: none (spontaneous)

8. Adentylate kinase (ITP)
   AMP + ITP <-> ADP + IDP  (cytosol)
   Genes: WP_011314659.1

9. Nucleoside-triphosphatase (ITP), EC 3.6.1.5
   H2O + ITP -> H+ + IDP + Phosphate  (cytosol)

10. Nucleoside triphosphate pyrophosphorylase (itp), EC 3.6.1.8
   H2O + ITP -> H+ + IMP + Diphosphate  (cytosol)
   Genes: WP_011313528.1

11. Cytidylate kinase (CMP), EC 2.7.4.25
   ATP + CMP <-> ADP + CDP  (cytosol)
   Genes: WP_011313544.1

12. Nucleoside-diphosphate kinase (ATP:CDP), EC 2.7.4.6
   ATP + CDP <-> ADP + CTP  (cytosol)
   Genes: WP_011314866.1

13. Nucleoside triphosphate pyrophosphorylase (ctp), EC 3.6.1.8
   CTP + H2O -> CMP + H+ + Diphosphate  (cytosol)
   Genes: WP_011314720.1 or WP_011315899.1 or WP_041344661.1

14. Ribonucleoside-diphosphate reductase (CDP), EC 1.17.4.1
   CDP + Reduced thioredoxin -> DCDP + H2O + Oxidized thioredoxin  (cytosol)
   Genes: WP_011313390.1 or WP_011314838.1 or (WP_011316067.1 and WP_011316068.1)

15. Cytidylate kinase (dCMP), EC 2.7.4.25
   ATP + DCMP <-> ADP + DCDP  (cytosol)
   Genes: WP_011313544.1

16. Nucleoside-diphosphate kinase (ATP:dCDP), EC 2.7.4.6
   ATP + DCDP <-> ADP + DCTP  (cytosol)
   Genes: WP_011314866.1

17. Nucleoside triphosphate pyrophosphorylase (dctp), EC 3.6.1.65
   DCTP + H2O -> DCMP + H+ + Diphosphate  (cytosol)
   Genes: WP_011314720.1 or WP_011315899.1 or WP_041344661.1

18. Diguanylate cyclase
   2 GTP -> 2 Diphosphate + Cyclic diguanosine monophosphate  (cytosol)
   Genes: WP_011314352.1 or WP_011314702.1 or WP_011314716.1 or WP_011315641.1 or WP_041345144.1 or WP_041345552.1 or WP_041345669.1 or WP_081431743.1

19. GTP amine hydrolysis (spontaneous)
   GTP + H+ + H2O -> Ammonium + XTP  (cytosol)
   Genes: none (spontaneous)

20. Nucleoside triphosphate pyrophosphorylase (xtp), EC 3.6.1.66
   H2O + XTP -> H+ + Diphosphate + Xanthosine 5'-phosphate  (cytosol)
   Genes: WP_011313528.1

21. Guanylate cyclase, EC 4.6.1.2
   GTP -> 3',5'-Cyclic GMP + Diphosphate  (cytosol)
   Genes: WP_011314997.1

22. 3',5'-cyclic-nucleotide phosphodiesterase, EC 3.1.4.35
   3',5'-Cyclic GMP + H2O -> GMP + H+  (cytosol)
   Genes: WP_011314283.1 or WP_011314325.1

23. Guanylate kinase (GMP:ATP), EC 2.7.4.8
   ATP + GMP <-> ADP + GDP  (cytosol)
   Genes: WP_011314943.1

24. Guanine phosphoribosyltransferase, EC 2.4.2.8
   Guanine + 5-Phospho-alpha-D-ribose 1-diphosphate -> GMP + Diphosphate  (cytosol)
   Genes: WP_011315411.1

25. Hypoxanthine dehydrogenase, EC 1.17.1.4
   H2O + Hypoxanthine + NAD+ -> H+ + NADH + Xanthine  (cytosol)
   Genes: WP_011315423.1

26. Xanthine dehydrogenase, EC 1.17.1.4
   H2O + NAD+ + Xanthine -> H+ + NADH + Urate  (cytosol)
   Genes: WP_011315423.1

27. Xanthine phosphoribosyltransferase, EC 2.4.2.8
   5-Phospho-alpha-D-ribose 1-diphosphate + Xanthine -> Diphosphate + Xanthosine 5'-phosphate  (cytosol)
   Genes: WP_011315411.1

28. Hypoxanthine phosphoribosyltransferase (Hypoxanthine), EC 2.4.2.8
   Hypoxanthine + 5-Phospho-alpha-D-ribose 1-diphosphate -> IMP + Diphosphate  (cytosol)
   Genes: WP_011315411.1

29. Linear diguanylate phosphodiesterase
   H2O + 5-Phosphoguanylyl(3->5)guanosine -> 2 GMP + H+  (cytosol)

30. Nucleoside-diphosphate kinase (ATP:GDP), EC 2.7.4.6
   ATP + GDP <-> ADP + GTP  (cytosol)
   Genes: WP_011314866.1

31. Nucleoside-diphosphate kinase (ATP:UDP), EC 2.7.4.6
   ATP + UDP <-> ADP + UTP  (cytosol)
   Genes: WP_011314866.1

32. Nucleoside triphosphate pyrophosphorylase (utp), EC 3.6.1.8
   H2O + UTP -> H+ + Diphosphate + UMP  (cytosol)
   Genes: WP_011314720.1

33. UMP kinase, EC 2.7.4.4
   ATP + UMP <-> ADP + UDP  (cytosol)
   Genes: WP_011313544.1 or WP_011314252.1 or WP_011314253.1 or WP_011315113.1

34. Nicotinate-nucleotide adenylyltransferase, EC 2.7.7.18
   ATP + H+ + Nicotinate D-ribonucleotide <-> Deamino-NAD+ + Diphosphate  (cytosol)
   Genes: WP_011313776.1

35. Nucleoside triphosphate pyrophosphorylase (gtp), EC 3.6.1.8
   GTP + H2O -> GMP + H+ + Diphosphate  (cytosol)
   Genes: WP_011314720.1 or WP_041344661.1

36. Nucleoside triphosphate pyrophosphorylase (atp), EC 3.6.1.8
   ATP + H2O -> AMP + H+ + Diphosphate  (cytosol)
   Genes: WP_011314720.1

37. Ribonucleoside-diphosphate reductase (ADP), EC 1.17.4.1
   ADP + Reduced thioredoxin -> DADP + H2O + Oxidized thioredoxin  (cytosol)
   Genes: WP_011313390.1 or WP_011314838.1 or (WP_011316067.1 and WP_011316068.1)

38. Deoxyadenylate kinase, EC 2.7.4.3
   ATP + DAMP <-> ADP + DADP  (cytosol)
   Genes: WP_011314659.1 or WP_011315825.1

39. Nucleoside-diphosphate kinase (ATP:dADP), EC 2.7.4.6
   ATP + DADP <-> ADP + DATP  (cytosol)
   Genes: WP_011314866.1

40. Nucleoside triphosphate pyrophosphorylase (datp), EC 3.6.1.19
   DATP + H2O -> DAMP + H+ + Diphosphate  (cytosol)
   Genes: WP_011314720.1

41. Ribonucleoside-diphosphate reductase (GDP), EC 1.17.4.1
   GDP + Reduced thioredoxin -> DGDP + H2O + Oxidized thioredoxin  (cytosol)
   Genes: WP_011313390.1 or WP_011314838.1 or (WP_011316067.1 and WP_011316068.1)

42. Deoxyguanylate kinase (dGMP:ATP), EC 2.7.4.8
   ATP + DGMP <-> ADP + DGDP  (cytosol)
   Genes: WP_011314943.1

43. Nucleoside-diphosphate kinase (ATP:dGDP), EC 2.7.4.6
   ATP + DGDP <-> ADP + DGTP  (cytosol)
   Genes: WP_011314866.1

44. Nucleoside triphosphate pyrophosphorylase (dgtp), EC 3.6.1.19
   DGTP + H2O -> DGMP + H+ + Diphosphate  (cytosol)
   Genes: WP_011314720.1 or WP_041344661.1

45. Nucleoside triphosphate tripolyhydrolase, EC 3.1.5.1
   DGTP + H2O -> Deoxyguanosine + Inorganic triphosphate  (cytosol)
   Genes: WP_011315065.1

46. Ribonucleoside-diphosphate reductase (UDP), EC 1.17.4.1
   Reduced thioredoxin + UDP -> DUDP + H2O + Oxidized thioredoxin  (cytosol)
   Genes: WP_011313390.1 or WP_011314838.1 or (WP_011316067.1 and WP_011316068.1)

47. Nucleoside-diphosphate kinase (ATP:dUDP), EC 2.7.4.6
   ATP + DUDP <-> ADP + DUTP  (cytosol)
   Genes: WP_011314866.1

48. DUTP diphosphatase, EC 3.6.1.23
   DUTP + H2O -> DUMP + H+ + Diphosphate  (cytosol)
   Genes: WP_011313383.1

49. Thymidylate synthase, EC 2.1.1.45
   DUMP + 5,10-Methylenetetrahydrofolate -> 7,8-Dihydrofolate + DTMP  (cytosol)
   Genes: WP_011315569.1

50. DTMP kinase, EC 2.7.4.9
   ATP + DTMP <-> ADP + DTDP  (cytosol)
   Genes: WP_011314732.1

51. Nucleoside-diphosphate kinase (ATP:dTDP), EC 2.7.4.6
   ATP + DTDP <-> ADP + DTTP  (cytosol)
   Genes: WP_011314866.1

52. Nucleoside triphosphate pyrophosphorylase (dttp), EC 3.6.1.19
   DTTP + H2O -> DTMP + H+ + Diphosphate  (cytosol)
   Genes: WP_011314720.1

53. Uridylate kinase (dUMP), EC 2.7.4.9
   ATP + DUMP <-> ADP + DUDP  (cytosol)
   Genes: WP_011314253.1 or WP_011315113.1

Subsystem: Nucleotide Salvage Pathway